Aminobenzoate degradation - Streptomyces changanensis
KEGG pathway schg00627
Organism: Streptomyces changanensis (Prokaryotes > Bacteria > Actinomycetota > Streptomyces)
Genes are placed on KEGG's reference pathway by orthology. The organism may not use every step.
Class: Metabolism > Xenobiotics biodegradation and metabolism

Reactions
  Benzoyl phosphate => Benzoate. Benzoyl phosphate + H2O <=> Benzoate + Orthophosphate (R01421, EC 3.6.1.7). Catalysed by acylphosphatase: NRO40_21640.
  Phenol => 4-Hydroxybenzoate. 4-Hydroxybenzoate <=> Phenol + CO2 (R01238, EC 4.1.1.61). Catalysed by flavin prenyltransferase: NRO40_17335.
  Crotonoyl-CoA => (S)-3-Hydroxybutanoyl-CoA. (S)-3-Hydroxybutanoyl-CoA <=> Crotonoyl-CoA + H2O (R03026, EC 4.2.1.17). Catalysed by enoyl-CoA hydratase: NRO40_21060.
  Benzamide => Benzoate. Benzamide + H2O <=> Benzoate + Ammonia (R05590, EC 3.5.1.4). Catalysed by amidase: NRO40_24640.
